MapMan bin: Cell wall organisation > cell wall proteins > hydroxyproline-rich glycoprotein activities > extensin activities > extensin glycosylation > extensin beta-1,3-arabinofuranosyltransferase (XEG113)
Species: Lactuca sativa
Database: MapMan bin assignment (PLAZA 5.0)
Identifier: 21.4.1.3.3.3
Parent bin: Cell wall organisation > cell wall proteins > hydroxyproline-rich glycoprotein activities > extensin activities > extensin glycosylation

Genes assigned to this bin (1):
- Lsat_1_v5_gn_3_20301
